A KEGG organism pathway
Organism: Pungitius pungitius (ninespine stickleback) (Eukaryotes > Animals > Fishes > other Teleostei)
Derived from the reference map by orthology, which does not show that the pathway is active here.

[Reactions]
  beta-Carotene => Retinal. beta-Carotene + Oxygen <=> 2 Retinal (R00032, EC 1.13.11.63). Catalysed by beta-carotene 15,15'-dioxygenase: bco1 (119198765), bco1l (119220406).
  Retinal => Retinoate. Retinal + NAD+ + H2O <=> Retinoate + NADH + H+ (R02123, EC 1.2.1.36). Catalysed by retinal dehydrogenase: aldh1a2 (119197102), aldh1a3 (119198453).
  Retinoate => all-trans-Retinoyl-beta-glucuronide. Retinoate + UDP-glucuronate <=> all-trans-Retinoyl-beta-glucuronide + UDP (R02902, EC 2.4.1.17). Catalysed by glucuronosyltransferase: 119195166, 119195203, ugt5g1 (119199185), 119224853, 119225140.
  Retinoate => all-trans-18-Hydroxyretinoic acid. Retinoate + [Reduced NADPH---hemoprotein reductase] + Oxygen <=> all-trans-18-Hydroxyretinoic acid + [Oxidized NADPH---hemoprotein reductase] + H2O (R08390, EC 1.14.14.-). Catalysed by cytochrome P450 family 26 subfamily A: cyp26a1 (119213381); cytochrome P450 family 26 subfamily C: cyp26c1 (119213770).
  Retinoate => all-trans-4-Hydroxyretinoic acid. Retinoate + [Reduced NADPH---hemoprotein reductase] + Oxygen <=> all-trans-4-Hydroxyretinoic acid + [Oxidized NADPH---hemoprotein reductase] + H2O (R08392, EC 1.14.14.-). Catalysed by cytochrome P450 family 26 subfamily A: cyp26a1; cytochrome P450 family 26 subfamily C: cyp26c1.
  Retinal => Retinoate. Retinal + Oxygen + H2O <=> Retinoate + Hydrogen peroxide (R02125, EC 1.2.3.1). Catalysed by aldehyde oxidase: aox6 (119219585).
  11-cis-Retinal <=> 11-cis-Retinol. 11-cis-Retinol + NAD+ <=> 11-cis-Retinal + NADH + H+ (R03048, EC 1.1.1.315, 1.1.1.-). Catalysed by 11-cis-retinol dehydrogenase / 3alpha-hydroxysteroid dehydrogenase: rdh5 (119229689); retinol dehydrogenase 10: rdh10a (119198719), rdh20 (119230098).
  11-cis-Retinol => 11-cis-Retinyl palmitate. Palmitoyl-CoA + 11-cis-Retinol <=> CoA + 11-cis-Retinyl palmitate (R08381, EC 2.3.1.76). Catalysed by diacylglycerol O-acyltransferase 1: 119195682, dgat1a (119219218).
  11-cis-Retinol => 11-cis-Retinyl palmitate. Palmitoylphosphatidylcholine + 11-cis-Retinol <=> 11-cis-Retinyl palmitate + 2-Acyl-sn-glycero-3-phosphocholine (R08389, EC 2.3.1.135). Catalysed by phosphatidylcholine-retinol O-acyltransferase: lrata (119218293), 119223041.
  11-cis-Retinal <=> 11-cis-Retinol. 11-cis-Retinol + NADP+ <=> 11-cis-Retinal + NADPH + H+ (R08380, EC 1.1.1.-). Catalysed by retinol dehydrogenase 10: rdh10a, rdh20.
  9-cis-Retinol <=> 9-cis-Retinal. 9-cis-Retinol + NAD+ <=> 9-cis-Retinal + NADH + H+ (R08382, EC 1.1.1.315). Catalysed by 11-cis-retinol dehydrogenase / 3alpha-hydroxysteroid dehydrogenase: rdh5.
  9-cis-Retinal => 9-cis-Retinoic acid. 9-cis-Retinal + Oxygen + H2O <=> 9-cis-Retinoic acid + Hydrogen peroxide (R08384, EC 1.2.3.1). Catalysed by aldehyde oxidase: aox6.
  9-cis-Retinal => 9-cis-Retinoic acid. 9-cis-Retinal + NAD+ + H2O <=> 9-cis-Retinoic acid + NADH + H+ (R08385, EC 1.2.1.36). Catalysed by retinal dehydrogenase: aldh1a2, aldh1a3.
  9-cis-Retinol <=> 9-cis-Retinal. 9-cis-Retinol + NADP+ <=> 9-cis-Retinal + NADPH + H+ (R08383, EC 1.1.1.-). Catalysed by dehydrogenase/reductase SDR family member 4: dhrs4 (119221917); retinol dehydrogenase 12: 119195660, si:ch211-107o10.3 (119196830), crdhl (119197715), si:dkey-73n8.3 (119198377), zgc:112332 (119198378), rdh12l (119198475), rdh12 (119227528).
  Retinol <=> Retinal. Retinol + NAD+ <=> Retinal + NADH + H+ (R02124, EC 1.1.1.1, 1.1.1.105). Catalysed by S-(hydroxymethyl)glutathione dehydrogenase / alcohol dehydrogenase: 119210761, 119210763, 119227321, 119227322; all-trans-retinol dehydrogenase (NAD+): 119209286; dehydrogenase/reductase SDR family member 7C: dhrs7ca (119220683).
  Retinol => Retinyl ester. Acyl-CoA + Retinol <=> CoA + Retinyl ester (R02366, EC 2.3.1.76). Catalysed by diacylglycerol O-acyltransferase 1: 119195682, dgat1a.
  Retinyl ester => Retinol. Retinyl palmitate + H2O <=> Retinol + Hexadecanoic acid (R02368, EC 3.1.1.-). Catalysed by patatin-like phospholipase domain-containing protein 4: pnpla4 (119218956).
  Retinol <=> Retinyl palmitate. Palmitoyl-CoA + Retinol <=> CoA + Retinyl palmitate (R02367, EC 2.3.1.76). Catalysed by diacylglycerol O-acyltransferase 1: 119195682, dgat1a.
  Retinol => all-trans-13,14-Dihydroretinol. all-trans-13,14-Dihydroretinol + Acceptor <=> Retinol + Reduced acceptor (R07163, EC 1.3.99.23). Catalysed by all-trans-retinol 13,14-reductase: si:ch1073-13h15.3 (119213149), 119219845, retsat.2 (119220739).
  Retinol <=> Retinal. Retinol + NADP+ <=> Retinal + NADPH + H+ (R08379, EC 1.1.1.300, 1.1.1.-). Catalysed by short-chain dehydrogenase/reductase 3: dhrs3b (119194272); dehydrogenase/reductase SDR family member 4: dhrs4; retinol dehydrogenase 8: zgc:109982 (119216296), 119218012, zmp:0000001048 (119220475), rdh8a (119220872); retinol dehydrogenase 10: rdh10a, rdh20; retinol dehydrogenase 12: 119195660, si:ch211-107o10.3, crdhl, si:dkey-73n8.3, zgc:112332, rdh12l, rdh12; retinol dehydrogenase 13: 119212660.
  Retinol => Retinyl ester. Phosphatidylcholine + Retinol <=> 2-Acyl-sn-glycero-3-phosphocholine + Retinyl ester (R08387, EC 2.3.1.135). Catalysed by phosphatidylcholine-retinol O-acyltransferase: lrata, 119223041.
  Retinyl ester => 11-cis-Retinol. Retinyl ester + H2O <=> 11-cis-Retinol + Fatty acid (R08388, EC 3.1.1.64). Catalysed by retinoid isomerohydrolase / lutein isomerase: rpe65a (119206198), 119217183.
  Retinol => all-trans-3,4-Didehydroretinol. Retinol + 2 Reduced adrenal ferredoxin + 2 H+ + Oxygen <=> all-trans-3,4-Didehydroretinol + 2 Oxidized adrenal ferredoxin + 2 H2O (R11952, EC 1.14.19.53). Catalysed by all-trans-retinol 3,4-desaturase: cyp27c1 (119227784).

Name of this pathway: Retinol metabolism - Pungitius pungitius (ninespine stickleback)
KEGG pathway ppug00830
Class: Metabolism > Metabolism of cofactors and vitamins
